Lelliottia_amnigena_S20_bc20__testmultiplegenomes_RAST_fbamodel_SEED_model (TheMEMOLab/SalmonMicrobialGenomeAtlas_SMGA): Nitrogen metabolism
Organism: Lelliottia amnigena
6 reactions and 39 genes.
The model file names no subsystems; reactions are grouped by the subsystem or pathway that their identifiers have in BiGG, VMH, KEGG or MetaCyc, so a group may be only a fragment of its pathway.

1. nitrous oxide NAD plus oxidoreductase (rxn01806_c0), EC 1.7.1.14
   NADH + H+ + 2 NO -> H2O + NAD + Nitrous oxide  (cytosol_0)
   Genes: Lelliottia_amnigena_S20_bc20__testmultiplegenomes.RAST.CDS.2518 or Lelliottia_amnigena_S20_bc20__testmultiplegenomes.RAST.CDS.2520 or Lelliottia_amnigena_S20_bc20__testmultiplegenomes.RAST.CDS.2519

2. ammonium-hydroxide:NADP+ oxidoreductase (rxn00568_c0), EC 1.6.6.-, 1.7.1.15, 1.7.1.4
   3 NADH + 5 H+ + Nitrite -> 2 H2O + 3 NAD + NH3  (cytosol_0)
   Genes: (Lelliottia_amnigena_S20_bc20__testmultiplegenomes.RAST.CDS.2218 or Lelliottia_amnigena_S20_bc20__testmultiplegenomes.RAST.CDS.2219 or Lelliottia_amnigena_S20_bc20__testmultiplegenomes.RAST.CDS.2222 or Lelliottia_amnigena_S20_bc20__testmultiplegenomes.RAST.CDS.2220) and (Lelliottia_amnigena_S20_bc20__testmultiplegenomes.RAST.CDS.3626 or Lelliottia_amnigena_S20_bc20__testmultiplegenomes.RAST.CDS.3627) and (Lelliottia_amnigena_S20_bc20__testmultiplegenomes.RAST.CDS.2206 or Lelliottia_amnigena_S20_bc20__testmultiplegenomes.RAST.CDS.2213 or Lelliottia_amnigena_S20_bc20__testmultiplegenomes.RAST.CDS.2208 or Lelliottia_amnigena_S20_bc20__testmultiplegenomes.RAST.CDS.2214 or Lelliottia_amnigena_S20_bc20__testmultiplegenomes.RAST.CDS.2209 or Lelliottia_amnigena_S20_bc20__testmultiplegenomes.RAST.CDS.3621 or Lelliottia_amnigena_S20_bc20__testmultiplegenomes.RAST.CDS.3622 or Lelliottia_amnigena_S20_bc20__testmultiplegenomes.RAST.CDS.2212 or Lelliottia_amnigena_S20_bc20__testmultiplegenomes.RAST.CDS.2205 or Lelliottia_amnigena_S20_bc20__testmultiplegenomes.RAST.CDS.3620 or Lelliottia_amnigena_S20_bc20__testmultiplegenomes.RAST.CDS.2215 or Lelliottia_amnigena_S20_bc20__testmultiplegenomes.RAST.CDS.3625 or Lelliottia_amnigena_S20_bc20__testmultiplegenomes.RAST.CDS.2203 or Lelliottia_amnigena_S20_bc20__testmultiplegenomes.RAST.CDS.2211 or Lelliottia_amnigena_S20_bc20__testmultiplegenomes.RAST.CDS.2216 or Lelliottia_amnigena_S20_bc20__testmultiplegenomes.RAST.CDS.3624 or Lelliottia_amnigena_S20_bc20__testmultiplegenomes.RAST.CDS.3623 or Lelliottia_amnigena_S20_bc20__testmultiplegenomes.RAST.CDS.2207 or Lelliottia_amnigena_S20_bc20__testmultiplegenomes.RAST.CDS.2210)

3. carbonate hydro lyase carbon dioxide forming (rxn00102_c0), EC 4.2.1.1
   H+ + H2CO3 <-> H2O + CO2  (cytosol_0)
   Genes: (Lelliottia_amnigena_S20_bc20__testmultiplegenomes.RAST.CDS.5072 or Lelliottia_amnigena_S20_bc20__testmultiplegenomes.RAST.CDS.6852 or Lelliottia_amnigena_S20_bc20__testmultiplegenomes.RAST.CDS.5071) or Lelliottia_amnigena_S20_bc20__testmultiplegenomes.RAST.CDS.3458

4. Nitrite reductase NADPH (rxn00569_c0), EC 1.7.1.4
   3 NADPH + 5 H+ + Nitrite -> 2 H2O + 3 NADP + NH3  (cytosol_0)
   Genes: (Lelliottia_amnigena_S20_bc20__testmultiplegenomes.RAST.CDS.3626 or Lelliottia_amnigena_S20_bc20__testmultiplegenomes.RAST.CDS.3627) or (Lelliottia_amnigena_S20_bc20__testmultiplegenomes.RAST.CDS.2206 or Lelliottia_amnigena_S20_bc20__testmultiplegenomes.RAST.CDS.2205 or Lelliottia_amnigena_S20_bc20__testmultiplegenomes.RAST.CDS.3620 or Lelliottia_amnigena_S20_bc20__testmultiplegenomes.RAST.CDS.3622 or Lelliottia_amnigena_S20_bc20__testmultiplegenomes.RAST.CDS.2212 or Lelliottia_amnigena_S20_bc20__testmultiplegenomes.RAST.CDS.3621 or Lelliottia_amnigena_S20_bc20__testmultiplegenomes.RAST.CDS.2209 or Lelliottia_amnigena_S20_bc20__testmultiplegenomes.RAST.CDS.2214 or Lelliottia_amnigena_S20_bc20__testmultiplegenomes.RAST.CDS.2213 or Lelliottia_amnigena_S20_bc20__testmultiplegenomes.RAST.CDS.2208 or Lelliottia_amnigena_S20_bc20__testmultiplegenomes.RAST.CDS.2203 or Lelliottia_amnigena_S20_bc20__testmultiplegenomes.RAST.CDS.3625 or Lelliottia_amnigena_S20_bc20__testmultiplegenomes.RAST.CDS.2215 or Lelliottia_amnigena_S20_bc20__testmultiplegenomes.RAST.CDS.2210 or Lelliottia_amnigena_S20_bc20__testmultiplegenomes.RAST.CDS.2207 or Lelliottia_amnigena_S20_bc20__testmultiplegenomes.RAST.CDS.3623 or Lelliottia_amnigena_S20_bc20__testmultiplegenomes.RAST.CDS.3624 or Lelliottia_amnigena_S20_bc20__testmultiplegenomes.RAST.CDS.2216 or Lelliottia_amnigena_S20_bc20__testmultiplegenomes.RAST.CDS.2211)

5. carbamate hydro-lyase (rxn05064_c0), EC 3.5.1.110, 4.2.1.104
   2 H+ + Carbamate -> CO2 + NH3  (cytosol_0)
   Genes: unknown gene

6. ammonia NAD plus oxidoreductase (rxn00109_c0), EC 1.7.1.10, 1.7.99.1
   H2O + NAD + NH3 <-> NADH + 2 H+ + Hydroxylamine  (cytosol_0)
   Genes: Lelliottia_amnigena_S20_bc20__testmultiplegenomes.RAST.CDS.7698 or Lelliottia_amnigena_S20_bc20__testmultiplegenomes.RAST.CDS.7697 or Lelliottia_amnigena_S20_bc20__testmultiplegenomes.RAST.CDS.7693 or Lelliottia_amnigena_S20_bc20__testmultiplegenomes.RAST.CDS.7695 or Lelliottia_amnigena_S20_bc20__testmultiplegenomes.RAST.CDS.7696 or Lelliottia_amnigena_S20_bc20__testmultiplegenomes.RAST.CDS.7694 or Lelliottia_amnigena_S20_bc20__testmultiplegenomes.RAST.CDS.7699

Genes: Lelliottia_amnigena_S20_bc20__testmultiplegenomes.RAST.CDS.2518, Lelliottia_amnigena_S20_bc20__testmultiplegenomes.RAST.CDS.2520, Lelliottia_amnigena_S20_bc20__testmultiplegenomes.RAST.CDS.2519, Lelliottia_amnigena_S20_bc20__testmultiplegenomes.RAST.CDS.2218, Lelliottia_amnigena_S20_bc20__testmultiplegenomes.RAST.CDS.2219, Lelliottia_amnigena_S20_bc20__testmultiplegenomes.RAST.CDS.2222, Lelliottia_amnigena_S20_bc20__testmultiplegenomes.RAST.CDS.2220, Lelliottia_amnigena_S20_bc20__testmultiplegenomes.RAST.CDS.3626, Lelliottia_amnigena_S20_bc20__testmultiplegenomes.RAST.CDS.3627, Lelliottia_amnigena_S20_bc20__testmultiplegenomes.RAST.CDS.2206, Lelliottia_amnigena_S20_bc20__testmultiplegenomes.RAST.CDS.2213, Lelliottia_amnigena_S20_bc20__testmultiplegenomes.RAST.CDS.2208, Lelliottia_amnigena_S20_bc20__testmultiplegenomes.RAST.CDS.2214, Lelliottia_amnigena_S20_bc20__testmultiplegenomes.RAST.CDS.2209, Lelliottia_amnigena_S20_bc20__testmultiplegenomes.RAST.CDS.3621, Lelliottia_amnigena_S20_bc20__testmultiplegenomes.RAST.CDS.3622, Lelliottia_amnigena_S20_bc20__testmultiplegenomes.RAST.CDS.2212, Lelliottia_amnigena_S20_bc20__testmultiplegenomes.RAST.CDS.2205, Lelliottia_amnigena_S20_bc20__testmultiplegenomes.RAST.CDS.3620, Lelliottia_amnigena_S20_bc20__testmultiplegenomes.RAST.CDS.2215, Lelliottia_amnigena_S20_bc20__testmultiplegenomes.RAST.CDS.3625, Lelliottia_amnigena_S20_bc20__testmultiplegenomes.RAST.CDS.2203, Lelliottia_amnigena_S20_bc20__testmultiplegenomes.RAST.CDS.2211, Lelliottia_amnigena_S20_bc20__testmultiplegenomes.RAST.CDS.2216, Lelliottia_amnigena_S20_bc20__testmultiplegenomes.RAST.CDS.3624, Lelliottia_amnigena_S20_bc20__testmultiplegenomes.RAST.CDS.3623, Lelliottia_amnigena_S20_bc20__testmultiplegenomes.RAST.CDS.2207, Lelliottia_amnigena_S20_bc20__testmultiplegenomes.RAST.CDS.2210, Lelliottia_amnigena_S20_bc20__testmultiplegenomes.RAST.CDS.5072, Lelliottia_amnigena_S20_bc20__testmultiplegenomes.RAST.CDS.6852, Lelliottia_amnigena_S20_bc20__testmultiplegenomes.RAST.CDS.5071, Lelliottia_amnigena_S20_bc20__testmultiplegenomes.RAST.CDS.3458, Lelliottia_amnigena_S20_bc20__testmultiplegenomes.RAST.CDS.7698, Lelliottia_amnigena_S20_bc20__testmultiplegenomes.RAST.CDS.7697, Lelliottia_amnigena_S20_bc20__testmultiplegenomes.RAST.CDS.7693, Lelliottia_amnigena_S20_bc20__testmultiplegenomes.RAST.CDS.7695, Lelliottia_amnigena_S20_bc20__testmultiplegenomes.RAST.CDS.7696, Lelliottia_amnigena_S20_bc20__testmultiplegenomes.RAST.CDS.7694, Lelliottia_amnigena_S20_bc20__testmultiplegenomes.RAST.CDS.7699